Pyruvate metabolism in Bifidobacterium animalis ERR2221385
Subsystem of AGORA2 Bifidobacterium animalis ERR2221385, a genome-scale metabolic model of Bifidobacterium animalis ERR2221385, version 2.01. It holds 10 reactions and 10 genes.

reaction | equation | compartment | EC | gene rule | PMID
ACALD: acetaldehyde dehydrogenase (acetylating) | Acetaldehyde + CoA + NAD+ <-> Acetyl-CoA + H+ + NADH | cytosol | 1.2.1.10 | ERR2221385.contigs.RAST.CDS.917 | -
ACCOACL: Acetyl-CoA:carbon-dioxide ligase (ADP-forming) | Acetyl-CoA + Carboxybiotin-carboxyl-carrier protein -> Holocarboxylase (biotin covalent bound to Lys residue of apoC) + Malonyl-CoA | cytosol | 6.4.1.2 | ERR2221385.contigs.RAST.CDS.852 and ERR2221385.contigs.RAST.CDS.852 | -
PTAr: phosphotransacetylase | Acetyl-CoA + phosphate <-> Acetyl phosphate + CoA | cytosol | 2.3.1.8 | ERR2221385.contigs.RAST.CDS.1204 | -
ACKr: acetate kinase | Acetate + ATP <-> Acetyl phosphate + ADP | cytosol | 2.7.2.1 | ERR2221385.contigs.RAST.CDS.1203 | -
ALCD19: alcohol dehydrogenase (glycerol) | D-Glyceraldehyde + H+ + NADH <-> Glycerol + NAD+ | cytosol | 1.1.1.1 | ERR2221385.contigs.RAST.CDS.917 or ERR2221385.contigs.RAST.CDS.717 | -
L_LACD: L-Lactate dehydrogenase, irreversible | 2 Ferricytochrome c + L-lactate -> 2 Ferrocytochrome C + 2 H+ + Pyruvate | cytosol | - | ERR2221385.contigs.RAST.CDS.389 or ERR2221385.contigs.RAST.CDS.858 | -
PFL: pyruvate formate lyase | CoA + Pyruvate -> Acetyl-CoA + Formate | cytosol | 2.3.1.54 | ERR2221385.contigs.RAST.CDS.1094 or ERR2221385.contigs.RAST.CDS.1095 | -
L_LACD2: L-Lactate dehydrogenase (ubiquinone) | L-lactate + Ubiquinone-8 -> Pyruvate + Ubiquinol-8 | cytosol | 1.1.2.3 | ERR2221385.contigs.RAST.CDS.858 or ERR2221385.contigs.RAST.CDS.389 | -
L_LACD3: L-Lactate dehydrogenase (menaquinone) | L-lactate + Menaquinone 8 -> Menaquinol 8 + Pyruvate | cytosol | 1.1.2.3 | ERR2221385.contigs.RAST.CDS.858 or ERR2221385.contigs.RAST.CDS.389 | -
PPCr: phosphoenolpyruvate carboxylase, reversible | H+ + Oxaloacetate + phosphate <-> CO2 + H2O + Phosphoenolpyruvate | cytosol | 4.1.1.31 | ERR2221385.contigs.RAST.CDS.37 | -

Genes: ERR2221385.contigs.RAST.CDS.917, ERR2221385.contigs.RAST.CDS.852, ERR2221385.contigs.RAST.CDS.1203, ERR2221385.contigs.RAST.CDS.717, ERR2221385.contigs.RAST.CDS.389, ERR2221385.contigs.RAST.CDS.858, ERR2221385.contigs.RAST.CDS.1094, ERR2221385.contigs.RAST.CDS.1095, ERR2221385.contigs.RAST.CDS.37, ERR2221385.contigs.RAST.CDS.1204